Organism: Aerophototrophica crusticola. Proteins placed by automatic annotation (unreviewed entries).

Other members. Genes: HHL28_09975 (A0A858R733)

Pathway: UDP-alpha-D-xylose biosynthesis (nucleotide-sugar biosynthesis) in Aerophototrophica crusticola.
